Pathway: Methane metabolism - Metallosphaera sedula DSM 5348
KEGG pathway mse00680
Organism: Metallosphaera sedula DSM 5348 (Prokaryotes > Archaea > Thermoproteota > Metallosphaera)
Genes are placed on KEGG's reference pathway by orthology. The organism may not use every step.
Class: Metabolism > Energy metabolism

Methane is metabolized principally by methanotrophs and methanogens in the global carbon cycle. Methanotrophs consume methane as the only source of carbon, while methanogens produce methane as a metabolic byproduct. Methylotrophs, which are microorganisms that can obtain energy for growth by oxidizing one-carbon compounds, such as methanol and methane, are situated between methanotrophs and methanogens. Methanogens can obtain energy for growth by converting a limited number of substrates to methane under anaerobic conditions. Three types of methanogenic pathways are known: CO2 to methane, methanol to methane, and acetate to methane. Methanogens use 2-mercaptoethanesulfonate (CoM; coenzyme M) as the terminal methyl carrier in methanogenesis and have four enzymes for CoM biosynthesis. Coenzyme B-Coenzyme M heterodisulfide reductase (Hdr), requiring for the final reaction steps of methanogenic pathway, is divided into two types: cytoplasmic HdrABC in most methanogens and membrane-bound HdrED in Methanosarcina species. In methanotrophs and methyltrophs methane is oxidized to form formaldehyde, which is at the diverging point for further oxidation to CO2 for energy source and assimilation for biosynthesis. There are three pathways that convert formaldehyde to C2 or C3 compounds: serine pathway, ribulose monophosphate pathway, and xylulose monophosphate pathway. The first two pathways are found in prokaryotes and the third is found in yeast. As a special case of methylotrophs, various amines can be used as carbon sources in trimethylamine metabolism.

Formaldehyde assimilation, serine pathway (module M00346, partly present)
Step 1: Glycine => L-Serine. 5,10-Methylenetetrahydrofolate + Glycine + H2O <=> Tetrahydrofolate + L-Serine (R00945, EC 2.1.2.1). Catalysed by glycine hydroxymethyltransferase: Msed_1650.
Step 2: L-Serine => Hydroxypyruvate. Reaction R00588. No gene is listed for this step.
Step 3: Hydroxypyruvate => D-Glycerate. Reaction R01388. No gene is listed for this step.
Step 4: D-Glycerate => 2-Phospho-D-glycerate. D-Glycerate + ATP <=> 2-Phospho-D-glycerate + ADP (R08572, EC 2.7.1.165). Catalysed by glycerate 2-kinase: Msed_2013.
Step 5: 2-Phospho-D-glycerate <=> Phosphoenolpyruvate. 2-Phospho-D-glycerate <=> Phosphoenolpyruvate + H2O (R00658, EC 4.2.1.11). Catalysed by enolase 1/2/3: Msed_1668.
Step 6: Phosphoenolpyruvate => Oxaloacetate. Orthophosphate + Oxaloacetate <=> H2O + Phosphoenolpyruvate + CO2 (R00345, EC 4.1.1.31). Catalysed by phosphoenolpyruvate carboxylase: Msed_0756.
Step 7: Oxaloacetate => (S)-Malate. (S)-Malate + NAD+ <=> Oxaloacetate + NADH + H+ (R00342, EC 1.1.1.37). Catalysed by malate dehydrogenase: Msed_0455.
Step 8: (S)-Malate => L-Malyl-CoA. Reaction R01256. No gene is listed for this step.
Step 9: L-Malyl-CoA => Glyoxylate. Reaction R00473. No gene is listed for this step.
Step 10: Glyoxylate => Glycine. Reaction R00588. No gene is listed for this step.

Further reactions
* Acetate <=> Acetyl-CoA. ATP + Acetate + CoA <=> AMP + Diphosphate + Acetyl-CoA (R00235, EC 6.2.1.1). Catalysed by acetyl-CoA synthetase: Msed_0267, Msed_1291, Msed_1353.
* (2R)-3-Sulfolactate => 3-Sulfopyruvate. (2R)-3-Sulfolactate + NAD+ <=> 3-Sulfopyruvate + NADH + H+ (R07136, EC 1.1.1.37). Catalysed by malate dehydrogenase: Msed_0455.
* Glycerone phosphate <=> D-Fructose 1,6-bisphosphate. D-Fructose 1,6-bisphosphate <=> Glycerone phosphate + D-Glyceraldehyde 3-phosphate (R01068, EC 4.1.2.13). Catalysed by fructose 1,6-bisphosphate aldolase/phosphatase: Msed_2259; fructose-bisphosphate aldolase, class I: Msed_0237.
* D-Fructose 1,6-bisphosphate => D-Fructose 6-phosphate. D-Fructose 1,6-bisphosphate + H2O <=> D-Fructose 6-phosphate + Orthophosphate (R00762, EC 3.1.3.11). Catalysed by fructose 1,6-bisphosphate aldolase/phosphatase: Msed_2259.
* D-Ribulose 5-phosphate + Formaldehyde <=> D-arabino-Hex-3-ulose 6-phosphate (R05338, EC 4.1.2.43). Catalysed by 3-hexulose-6-phosphate synthase: Msed_0227.
* D-arabino-Hex-3-ulose 6-phosphate <=> D-Fructose 6-phosphate (R05339, EC 5.3.1.27). Catalysed by 6-phospho-3-hexuloisomerase: Msed_0236.
* 3-Phospho-D-glycerate => 3-Phosphonooxypyruvate. 3-Phospho-D-glycerate + NAD+ <=> 3-Phosphonooxypyruvate + NADH + H+ (R01513, EC 1.1.1.95). Catalysed by D-3-phosphoglycerate dehydrogenase / 2-oxoglutarate reductase: Msed_1675.
* L-Serine => 5,10-Methylenetetrahydromethanopterin. L-Serine + 5,6,7,8-Tetrahydromethanopterin <=> 5,10-Methylenetetrahydromethanopterin + Glycine + H2O (R09099, EC 2.1.2.1). Catalysed by glycine hydroxymethyltransferase: Msed_1650.
* 2-Phospho-D-glycerate <=> 3-Phospho-D-glycerate (R01518, EC 5.4.2.11, 5.4.2.12). Catalysed by 2,3-bisphosphoglycerate-dependent phosphoglycerate mutase: Msed_0773; 2,3-bisphosphoglycerate-independent phosphoglycerate mutase: Msed_2238.
* Formate => CO2. Formate + NAD+ <=> H+ + CO2 + NADH (R00519, EC 1.17.1.9). Catalysed by formate dehydrogenase major subunit: Msed_1318, Msed_1457.
* Acetyl-CoA => Pyruvate. 2 Reduced ferredoxin + Acetyl-CoA + CO2 + 2 H+ <=> 2 Oxidized ferredoxin + Pyruvate + CoA (R01196, EC 1.2.7.1). Catalysed by pyruvate ferredoxin oxidoreductase alpha subunit: Msed_0308, Msed_0509, Msed_1200; pyruvate ferredoxin oxidoreductase beta subunit: Msed_0309, Msed_0510, Msed_1199; pyruvate ferredoxin oxidoreductase delta subunit: Msed_0307, Msed_0508, Msed_1201; pyruvate ferredoxin oxidoreductase gamma subunit: Msed_0306, Msed_0507.
* Pyruvate => Phosphoenolpyruvate. ATP + Pyruvate + H2O <=> AMP + Phosphoenolpyruvate + Orthophosphate (R00199, EC 2.7.9.2). Catalysed by pyruvate, water dikinase: Msed_0431, Msed_1694.

Compounds on the reference map, across all species
CO2; Pyruvate; Acetyl-CoA; Acetate; Oxaloacetate; Glycine; Glyoxylate; Formate; L-Serine; Formaldehyde; Phosphoenolpyruvate; L-Tyrosine; D-Fructose 6-phosphate; Tetrahydrofolate; Glycerone phosphate; D-Glyceraldehyde 3-phosphate; Methanol; 5,10-Methylenetetrahydrofolate; (S)-Malate; Hydroxypyruvate; Glycerone; 3-Phospho-D-glycerate; D-Ribulose 5-phosphate; Methylamine; Acetyl phosphate; D-Xylulose 5-phosphate; CO; D-Glycerate; 2-Oxoadipate; D-Fructose 1,6-bisphosphate; Tyramine; Dimethylamine; Trimethylamine; Sulfoacetaldehyde; 2-Phospho-D-glycerate; Methanofuran; Coenzyme F420; Formylmethanofuran; O-Phospho-L-serine; S-Formylglutathione; N-Methyl-L-glutamate; Reduced coenzyme F420; Trimethylamine N-oxide; 5,6,7,8-Tetrahydromethanopterin; 5-Formyl-5,6,7,8-tetrahydromethanopterin; Methane; 3-Phosphonooxypyruvate; Coenzyme M; 2-(Methylthio)ethanesulfonate; 5,10-Methenyltetrahydromethanopterin; L-Malyl-CoA; 5,10-Methylenetetrahydromethanopterin; 5-Methyl-5,6,7,8-tetrahydromethanopterin; Coenzyme B; 5-Amino-6-(1-D-ribitylamino)uracil; Coenzyme M 7-mercaptoheptanoylthreonine-phosphate heterodisulfide; 3-Sulfopyruvate; D-arabino-Hex-3-ulose 6-phosphate; (2R)-O-Phospho-3-sulfolactate; (2R)-3-Sulfolactate; S-(Hydroxymethyl)glutathione; (R)-(Homo)2-citrate; 2-Oxopimelate; 2-Oxosuberate; 7-Oxoheptanoic acid; 7-Mercaptoheptanoic acid; 7-Mercaptoheptanoylthreonine; (-)-threo-Iso(homo)2-citrate; (R)-(Homo)3-citrate; (-)-threo-Iso(homo)3-citrate; 5-Methyl-H4SPT; Tetrahydrosarcinapterin; Coenzyme F420-3; Coenzyme F420-1; Coenzyme F420-0; 7,8-Didemethyl-8-hydroxy-5-deazariboflavin; (2S)-Lactyl-2-diphospho-5'-guanosine; (2S)-2-Phospholactate; cis-(Homo)2-aconitate; cis-(Homo)3-aconitate; gamma-Glutamyltyramine; (5-Formylfuran-3-yl)methyl phosphate; [5-(Aminomethyl)furan-3-yl]methyl phosphate; [5-(Aminomethyl)furan-3-yl]methyl diphosphate; (4-{4-[2-(gamma-L-Glutamylamino)ethyl]phenoxymethyl}furan-2-yl)methanamine; 5-Amino-5-(4-hydroxybenzyl)-6-(D-ribitylimino)-5,6-dihydrouracil; Dehydro coenzyme F420-0; Enolpyruvoyl-2-diphospho-5'-guanosine

Related pathways
* Glycolysis / Gluconeogenesis; Pentose phosphate pathway; Glycine, serine and threonine metabolism; Lysine biosynthesis; Glyoxylate and dicarboxylate metabolism; Other carbon fixation pathways; Riboflavin metabolism; Folate biosynthesis; Nitrogen metabolism; Sulfur metabolism
